A KEGG organism pathway
Organism: Naasia aerilata (Prokaryotes > Bacteria > Actinomycetota > Naasia)
The steps and any description are KEGG's general ones. This genome's genes are matched to them by orthology.
Only part of this genome's gene assignments is listed here.

Reactions
- di-trans,poly-cis-Undecaprenyl diphosphate => di-trans,poly-cis-Undecaprenyl phosphate. di-trans,poly-cis-Undecaprenyl diphosphate + H2O <=> di-trans,poly-cis-Undecaprenyl phosphate + Orthophosphate (R05627, EC 3.6.1.27). Catalysed by undecaprenyl-diphosphatase: uppP (GCM126_31760).
- UDP-N-acetyl-D-glucosamine + di-trans,poly-cis-Undecaprenyl phosphate => N-Acetyl-alpha-D-glucosaminyl-diphospho-ditrans,octacis-undecaprenol. UDP-N-acetyl-D-glucosamine + di-trans,poly-cis-Undecaprenyl phosphate <=> N-Acetyl-alpha-D-glucosaminyl-diphospho-ditrans,octacis-undecaprenol + UMP (R12859, EC 2.7.8.33). Catalysed by UDP-GlcNAc:undecaprenyl-phosphate/decaprenyl-phosphate GlcNAc-1-phosphate transferase: GCM126_01260.

Name of this pathway: Teichoic acid biosynthesis - Naasia aerilata
KEGG pathway naei00552
Class: Metabolism > Glycan biosynthesis and metabolism

Teichoic acids (TAs) are a class of cell surface glycopolymers found in the cell wall of Gram-positive bacteria. They are anionic polymers consisting of glycerol phosphate (GroP) or ribitol phosphate (RboP) repeat units linked by phosphodiester bonds. There are two types of teichoic acids: wall teichoic acid (WTA), which is attached to peptidoglycan by a disaccharide linkage unit, and lipoteichoic acid (LTA), which is attached to the plasma membrane by the Glc-DAG anchor. The repat units of both WTA and LTA may further be modified by glycosyl residues and/or D-alanine esters, generating structural variations.
